Pathway: Photosynthesis - Vigna unguiculata (cowpea)
KEGG pathway vun00195
Organism: Vigna unguiculata (cowpea) (Eukaryotes > Plants > Eudicots > Pea family)
Derived from the reference map by orthology, which does not show that the pathway is active here.
Class: Metabolism > Energy metabolism

[Reactions]
- Plastoquinol + Oxidized plastocyanin => Plastoquinone + Reduced plastocyanin. Plastoquinol + 2 Oxidized plastocyanin + 2 H+ <=> Plastoquinone + 2 Reduced plastocyanin + 4 H+ (R03817, EC 7.1.1.6). Catalysed by cytochrome b6-f complex iron-sulfur subunit: PETC (114183273).
- Plastoquinone + H2O => Plastoquinol + Oxygen. 2 H2O + 2 Plastoquinone + 4 hn <=> Oxygen + 2 Plastoquinol (R09503, EC 1.10.3.9). Catalysed by photosystem II P680 reaction center D1 protein: psbA (13080510); photosystem II P680 reaction center D2 protein: psbD (13080412).
- Reduced plastocyanin + Oxidized ferredoxin => Oxidized plastocyanin + Reduced ferredoxin. Reduced plastocyanin + Oxidized ferredoxin + hn <=> Oxidized plastocyanin + Reduced ferredoxin (R09542, EC 1.97.1.12). Catalysed by photosystem I P700 chlorophyll a apoprotein A1: psaA (13080405); photosystem I P700 chlorophyll a apoprotein A2: psaB (13080406); photosystem I iron-sulfur center: psaC (13080484).

[Other genes on the map]
- 114171562: uncharacterized protein LOC114171562 [K02704]
- psbT (13080452): photosystem II 47 kDa protein [K02704]
- psbC (13080411): photosystem II CP43 chlorophyll apoprotein [K02705]
- psbE (13080441): photosystem II cytochrome b559 alpha subunit [K02707]
- psbF (13080440): photosystem II cytochrome b559 beta subunit [K02708]
- psbH (13080455): photosystem II phosphoprotein [K02709]
- psbI (13080431): photosystem II protein I [K02710]
- psbJ (13080438): photosystem II protein J [K02711]
- psbK (13080432): photosystem II protein K [K02712]
- psbL (13080439): photosystem II protein L [K02713]
- psbM (13080418): photosystem II protein M [K02714]
- 114173846: oxygen-evolving enhancer protein 1, chloroplastic-like [K02716]
- 114178790: oxygen-evolving enhancer protein 1, chloroplastic [K02716]
- PPL1 (114184111): psbP-like protein 1, chloroplastic [K02717]
- PSBP-1 (114186522): oxygen-evolving enhancer protein 2, chloroplastic [K02717]
- 114195246: oxygen-evolving enhancer protein 2, chloroplastic-like [K02717]
- 114165065: oxygen-evolving enhancer protein 3-2, chloroplastic-like [K08901]
- PNSL2 (114173046): photosynthetic NDH subunit of lumenal location 2, chloroplastic [K08901]
- PNSL3 (114185591): photosynthetic NDH subunit of lumenal location 3, chloroplastic [K08901]
- PSBR (114163594): photosystem II 10 kDa polypeptide, chloroplastic [K03541]
- NPQ4 (114196000): photosystem II 22 kDa protein, chloroplastic isoform X1 [K03542]
- psbT (13080453): photosystem II protein T [K02718]
- 114178306: photosystem II reaction center W protein, chloroplastic-like [K02721]
- 114189794: photosystem II reaction center W protein, chloroplastic-like [K02721]
- PSBY (114178530): photosystem II core complex proteins psbY, chloroplastic [K02723]
- 114178815: photosystem II core complex proteins psbY, chloroplastic-like [K02723]
- psbZ (13080410): photosystem II protein Z [K02724]
- PSB27 (114184052): photosystem II repair protein PSB27-H1, chloroplastic [K08902]
- 114181435: photosystem II reaction center PSB28 protein, chloroplastic-like [K08903]
- 114190987: photosystem II reaction center PSB28 protein, chloroplastic-like [K08903]
- 114192008: photosystem I reaction center subunit II, chloroplastic-like [K02692]
- 114189871: photosystem I reaction center subunit IV A, chloroplastic-like [K02693]
- 114190251: photosystem I reaction center subunit IV, chloroplastic-like [K02693]
- PSAF (114176264): photosystem I reaction center subunit III, chloroplastic [K02694]
- PSAG (114183352): photosystem I reaction center subunit V, chloroplastic [K08905]
- 114166159: photosystem I reaction center subunit VI, chloroplastic-like [K02695]
- 114185400: photosystem I reaction center subunit VI, chloroplastic-like [K02695]
- psaI (13080435): photosystem I subunit VIII [K02696]
- psaJ (13080447): photosystem I subunit IX [K02697]
- PSAK (114163129): photosystem I reaction center subunit psaK, chloroplastic [K02698]
- PSAL (114184990): photosystem I reaction center subunit XI, chloroplastic [K02699]
- PSAN (114178351): photosystem I reaction center subunit N, chloroplastic isoform X1 [K02701]
- PSAO (114168525): photosystem I subunit O [K14332]
- petA (13080437): cytochrome f [K02634]
- 114171572: uncharacterized protein LOC114171572 [K02635]
- 114171573: uncharacterized protein LOC114171573 [K02635]
- petB (13080456): cytochrome b6 [K02635]
- petD (13080457): cytochrome b6 [K02637]
- petG (13080443): cytochrome b6/f complex subunit V [K02640]
- petN (13080419): cytochrome b6/f complex subunit VIII [K03689]
- 114195932: plastocyanin [K02638]
- FDC1 (114166557): ferredoxin

[Modules complete in this genome]
- F-type ATPase, prokaryotes and chloroplasts (M00157)
- Photosystem II (M00161)
- Photosystem I (M00163)
